A KEGG organism pathway
Organism: Pseudomonas quebecensis (Prokaryotes > Bacteria > other Gammaproteobacteria > Pseudomonas)
Derived from the reference map by orthology, which does not show that the pathway is active here.
Only part of this genome's gene assignments is listed here.

Interactions and regulation (reference wiring, genes placed by orthology):
* moaD binds moeB.
* moaD activates moaE.
* OSC50_03690 [iscS] activates moeB.
* tusB activates tusC.
* tusD activates tusC.
* OSC50_03690 [iscS] activates thiI.

Genes:
* mnmA (OSC50_09440): tRNA-uridine 2-sulfurtransferase [K00566; EC 2.8.1.13]
* thiI (OSC50_22985): tRNA uracil 4-sulfurtransferase [K03151; EC 2.8.1.4]
* thiS (OSC50_00345): sulfur carrier protein [K03154]
* moaE (OSC50_19345): molybdopterin synthase catalytic subunit [K03635; EC 2.8.1.12]
* moaD (OSC50_19350): sulfur-carrier protein [K03636]
* moaC (OSC50_19355): cyclic pyranopterin monophosphate synthase [K03637; EC 4.6.1.17]
* moaB (OSC50_15925): molybdopterin adenylyltransferase [K03638; EC 2.7.7.75]
* OSC50_03690: IscS subfamily cysteine desulfurase [K04487; EC 2.8.1.7]
* tusD (OSC50_09550): tRNA 2-thiouridine synthesizing protein D [K07235; EC 2.8.1.-]
* tusC (OSC50_09545): tRNA 2-thiouridine synthesizing protein C [K07236]
* tusB (OSC50_09540): tRNA 2-thiouridine synthesizing protein B [K07237]
* moeB (OSC50_05945): sulfur-carrier protein adenylyltransferase/sulfurtransferase [K21147; EC 2.7.7.80, 2.7.7.-, 2.8.1.11, 2.8.1.-]

This pathway is Sulfur relay system - Pseudomonas quebecensis.
KEGG pathway pqe04122
Class: Genetic Information Processing > Folding, sorting and degradation

Ubiquitin and ubiquitin-like proteins (Ubls) are signalling messengers that control many cellular functions, such as cell proliferation, apoptosis, and DNA repair. It is suggested that Ub-protein modification evolved from prokaryotic sulfurtransfer systems. Molybdenum cofactor (Moco) and thiamin are sulfur-containing cofactors whose biosynthesis includes a key sulfur transfer step that uses unique sulfur carrier proteins, MoaD and ThiS. Ubiquitin, MoaD, and ThiS are all structurally related proteins whose C-termini are activated through adenylation by homologous E1-like enzymes. s2T biosynthesis may share similar chemistry with Moco and thiamin synthesis. In Saccharomyces cerevisiae, Urm1 and Uba4 function as part of a ubl protein conjugation system, though they have sequence homology to bacterial sulfur-transfer enzymes and the ability to function in sulfur transfer.
